Lysine degradation - Chondrus crispus (carragheen)
KEGG pathway ccp00310
Organism: Chondrus crispus (carragheen) (Eukaryotes > Plants > Red algae > Florideophyceae)
The steps and any description are KEGG's general ones. This genome's genes are matched to them by orthology.
Only part of this genome's gene assignments is listed here.
Class: Metabolism > Amino acid metabolism

## Reactions
- 5-Oxopentanoate <=> Glutarate. 5-Oxopentanoate + NAD+ + H2O <=> Glutarate + NADH + H+ (R02401, EC 1.2.1.20). Catalysed by succinate-semialdehyde dehydrogenase / glutarate-semialdehyde dehydrogenase: CHC_T00008575001.
- Acetoacetyl-CoA => Acetyl-CoA. 2 Acetyl-CoA <=> CoA + Acetoacetyl-CoA (R00238, EC 2.3.1.9). Catalysed by acetyl-CoA C-acetyltransferase: CHC_T00008981001.
- [Dihydrolipoyllysine-residue succinyltransferase] S-glutaryldihydrolipoyllysine => Glutaryl-CoA. Glutaryl-CoA + Enzyme N6-(dihydrolipoyl)lysine <=> CoA + [Dihydrolipoyllysine-residue succinyltransferase] S-glutaryldihydrolipoyllysine (R02571, EC 2.3.1.61). Catalysed by 2-oxoglutarate dehydrogenase E2 component (dihydrolipoamide succinyltransferase): CHC_T00010023001.
- Enzyme N6-(dihydrolipoyl)lysine => Enzyme N6-(lipoyl)lysine. Enzyme N6-(dihydrolipoyl)lysine + NAD+ <=> Enzyme N6-(lipoyl)lysine + NADH + H+ (R07618, EC 1.8.1.4). Catalysed by dihydrolipoyl dehydrogenase: CHC_T00008441001, CHC_T00010287001.
- Protein lysine => Protein N6-methyl-L-lysine. Protein lysine + S-Adenosyl-L-methionine <=> Protein N6-methyl-L-lysine + S-Adenosyl-L-homocysteine (R03875, EC 2.1.1.354). Catalysed by [histone H3]-lysine4 N-trimethyltransferase MLL3: CHC_T00005548001.
- Protein N6-methyl-L-lysine => Protein N6,N6-dimethyl-L-lysine. S-Adenosyl-L-methionine + Protein N6-methyl-L-lysine <=> S-Adenosyl-L-homocysteine + Protein N6,N6-dimethyl-L-lysine (R04866, EC 2.1.1.354). Catalysed by [histone H3]-lysine4 N-trimethyltransferase MLL3: CHC_T00005548001.
- Protein N6,N6-dimethyl-L-lysine => Protein N6,N6,N6-trimethyl-L-lysine. S-Adenosyl-L-methionine + Protein N6,N6-dimethyl-L-lysine <=> S-Adenosyl-L-homocysteine + Protein N6,N6,N6-trimethyl-L-lysine (R04867, EC 2.1.1.354). Catalysed by [histone H3]-lysine4 N-trimethyltransferase MLL3: CHC_T00005548001.
